One subsystem of EMBL GEMs Paenibacillus pasadenensis DSM 19293, a genome-scale metabolic model of Paenibacillus pasadenensis DSM 19293: 14 reactions and 10 genes.
The model file names no subsystems; reactions are grouped by the subsystem or pathway that their identifiers have in BiGG, VMH, KEGG or MetaCyc, so a group may be only a fragment of its pathway.

reaction | equation | compartment | EC | gene rule | PMID
3  nucleotidase  3  AMP | H2O + 3'-AMP => Adenosine + Phosphate | cytosol | 3.1.3.6 | WP_052333075.1 | -
3  nucleotidase  3  UMP | H2O + 3'-UMP => Phosphate + Uridine | cytosol | 3.1.3.6 | WP_052333075.1 | -
3  nucleotidase  3  cMP | H2O + 3'-cmp => Cytidine + Phosphate | cytosol | 3.1.3.6 | WP_052333075.1 | -
3  nucleotidase  guanosine 3  phosphate | H2O + 3'-GMP => Guanosine + Phosphate | cytosol | 3.1.3.6 | WP_052333075.1 | -
Deoxycytidine kinase | ATP + Deoxycytidine => ADP + DCMP + H+ | cytosol | 2.7.1.145, 2.7.1.213, 2.7.1.74 | WP_043111204.1 | -
Deoxyinosine kinase | ATP + Deoxyinosine => ADP + DIMP | cytosol | - | WP_028598563.1 | -
NAD kinase  GTP | GTP + NAD+ => GDP + H+ + NADP+ | cytosol | 2.7.1.23 | WP_043111631.1 | -
NAD kinase  dATP | DATP + NAD+ => DADP + H+ + NADP+ | cytosol | 2.7.1.23 | WP_043111631.1 | -
NAD kinase  dGTP | DGTP + NAD+ => DGDP + H+ + NADP+ | cytosol | 2.7.1.23 | WP_043111631.1 | -
NAD kinase  dCTP | DCTP + NAD+ => DCDP + H+ + NADP+ | cytosol | 2.7.1.23 | WP_043111631.1 | -
NAD kinase  dTTP | DTTP + NAD+ => DTDP + H+ + NADP+ | cytosol | 2.7.1.23 | WP_043111631.1 | -
Phosphoribosylformylglycinamidine synthase | ATP + N2-Formyl-N1-(5-phospho-D-ribosyl)glycinamide + L-Glutamine + H2O => ADP + 2-(Formamido)-N1-(5-phospho-D-ribosyl)acetamidine + L-Glutamate + 2 H+ + Phosphate | cytosol | 6.3.5.3 | WP_028598681.1 and WP_028598682.1 and WP_028598683.1 | -
Phosphoribosylaminoimidazole synthetase | ATP + 2-(Formamido)-N1-(5-phospho-D-ribosyl)acetamidine => ADP + 5-amino-1-(5-phospho-D-ribosyl)imidazole + H+ + Phosphate | cytosol | 6.3.3.1 | WP_028598685.1 | -
Uricase | 2 H2O + O2 + Urate => Allantoin + CO2 + Hydrogen peroxide | cytosol | 1.7.3.3 | WP_028598494.1 or WP_028598495.1 | -

Genes: WP_052333075.1, WP_043111204.1, WP_028598563.1, WP_043111631.1, WP_028598685.1, WP_028598681.1, WP_028598682.1, WP_028598683.1, WP_028598494.1, WP_028598495.1

Subsystem: Nucleotides and nucleic acids